Fluorobenzoate degradation in Citrobacter europaeus
Subsystem of 1914243.6 (emmamglass/ProbioticsAndWomensHealth), a genome-scale metabolic model of Citrobacter europaeus. It holds 7 reactions and 4 genes.
The model file names no subsystems; reactions are grouped by the subsystem or pathway that their identifiers have in BiGG, VMH, KEGG or MetaCyc, so a group may be only a fragment of its pathway.
The model names genes by KEGG entries, such as cbra:A6J81_16655. These are probably homologs, not this organism's own genes.

1. 5-fluoromuconolactone lactonohydrolase (rxn07908_c), EC 3.1.1.45
   5-Fluoromuconolactone + H2O <-> F- + 2 H+ + Maleylacetate  (cytosol)
   Genes: cbra:A6J81_16655 or lgl:AO203_08880 or cbra:A6J81_20990

2. 4-fluoromuconolactone lactonohydrolase (rxn07909_c), EC 3.1.1.45
   4-Fluoromuconolactone + H2O <-> 2 H+ + F- + Maleylacetate  (cytosol)
   Genes: cbra:A6J81_16655 or lgl:AO203_08880 or cbra:A6J81_20990

3. 4-fluorobenzoate,NADH:oxygen oxidoreductase (1,2-hydroxylating) (rxn07898_c), EC 1.14.12.10
   4-Fluorobenzoate + NADH + O2 + H+ <-> 4-Fluorocyclohexadiene-cis,cis-1,2-diol-1-carboxylate + NAD  (cytosol)
   Genes: bmul:NP80_3314

4. 2-fluorobenzoate,NADH:oxygen oxidoreductase (1,2-hydroxylating) (rxn07889_c), EC 1.14.12.10
   2-Fluorobenzoate + NADH + O2 + H+ <-> 2-Fluorocyclohexadiene-cis,cis-1,2-diol-1-carboxylate + NAD  (cytosol)
   Genes: bmul:NP80_3314

5. 3-fluorobenzoate,NADH:oxygen oxidoreductase (1,2-hydroxylating) (rxn07896_c), EC 1.14.12.10
   3-Fluorobenzoate + NADH + O2 + H+ <-> 3-Fluorocyclohexadiene-cis,cis-1,2-diol-1-carboxylate + NAD  (cytosol)
   Genes: bmul:NP80_3314

6. 2-fluorobenzoate,NADH:oxygen oxidoreductase (1,2-hydroxylating) (rxn07890_c), EC 1.14.12.10
   NADH + O2 + H+ + 2-Fluorobenzoate <-> 6-Fluorocyclohexadiene-cis,cis-1,2-diol-1-carboxylate + NAD  (cytosol)
   Genes: bmul:NP80_3314

7. 3-fluorobenzoate,NADH:oxygen oxidoreductase (1,2-hydroxylating) (rxn07897_c), EC 1.14.12.10
   NADH + O2 + H+ + 3-Fluorobenzoate <-> 5-Fluorocyclohexadiene-cis,cis-1,2-diol-1-carboxylate + NAD  (cytosol)
   Genes: bmul:NP80_3314